Folate Metabolism in Streptomyces megasporus NRRL B 16372
Subsystem of EMBL GEMs Streptomyces megasporus NRRL B 16372, a genome-scale metabolic model of Streptomyces megasporus NRRL B 16372. It holds 13 reactions and 11 genes.
The model file names no subsystems; reactions are grouped by the subsystem or pathway that their identifiers have in BiGG, VMH, KEGG or MetaCyc, so a group may be only a fragment of its pathway.

1. Glycolaldehyde dehydrogenase, EC 1.2.1.21
   Glycolaldehyde + H2O + NAD+ => Glycolate + 2 H+ + NADH  (cytosol)
   Genes: WP_031506361.1 or WP_051717876.1

2. 2-amino-4-hydroxy-6-hydroxymethyldihydropteridine diphosphokinase
   ATP + 2 Amino 4 hydroxy 6 hydroxymethyl 7 8 dihydropteridine => AMP + H+ + 2 Amino 4 hydroxy 6 hydroxymethyl 7 8 dihydropteridine diphosphate  (cytosol)
   Genes: WP_031509167.1

3. Dihydropteroate synthase, EC 2.5.1.15
   4-Aminobenzoate + 2 Amino 4 hydroxy 6 hydroxymethyl 7 8 dihydropteridine diphosphate => Dihydropteroate + Diphosphate  (cytosol)
   Genes: WP_031506091.1 or WP_031509170.1

4. Methylenetetrahydrofolate dehydrogenase (NADP), EC 1.5.1.5
   5,10-Methylenetetrahydrofolate + NADP+ <=> 5,10-Methenyltetrahydrofolate + NADPH  (cytosol)
   Genes: WP_031506276.1

5. Methenyltetrahydrofolate cyclohydrolase, EC 3.5.4.9
   H2O + 5,10-Methenyltetrahydrofolate <=> 10-Formyltetrahydrofolate + H+  (cytosol)
   Genes: WP_031506276.1

6. Formyltetrahydrofolate deformylase, EC 3.5.1.10
   10-Formyltetrahydrofolate + H2O => Formate + H+ + 5,6,7,8-Tetrahydrofolate  (cytosol)
   Genes: WP_031509370.1

7. Tetrahydrofolate aminomethyltransferase, EC 2.1.2.10
   H2O + 5,10-Methenyltetrahydrofolate => 5-Formyltetrahydrofolate + H+  (cytosol)
   Genes: WP_031507899.1

8. Aminomethyltransferase, EC 2.1.2.10
   5-Formyltetrahydrofolate + H+ => H2O + 5,10-Methenyltetrahydrofolate  (cytosol)
   Genes: WP_031505745.1

9. 5 formethyltetrahydrofolate cyclo ligase, EC 6.3.3.2
   5-Formyltetrahydrofolate + ATP => ADP + 5,10-Methenyltetrahydrofolate + Phosphate  (cytosol)
   Genes: WP_031509327.1

10. Methylenetetrahydrofolate dehydrogenase  NAD, EC 1.5.1.15
   5,10-Methylenetetrahydrofolate + NAD+ => 5,10-Methenyltetrahydrofolate + NADH  (cytosol)
   Genes: WP_031506276.1

11. 5,10-methylenetetrahydrofolate reductase (NADH), EC 1.5.1.20
   2 H+ + 5,10-Methylenetetrahydrofolate + NADH => 5-Methyltetrahydrofolate + NAD+  (cytosol)
   Genes: WP_031506583.1

12. 5,10-methylenetetrahydrofolate reductase (NADH), EC 1.5.1.20
   H+ + 5,10-Methylenetetrahydrofolate + NADH => 5-Methyltetrahydrofolate + NAD+  (cytosol)
   Genes: WP_031506583.1

13. 5 10 methylenetetrahydrofolatereductase  NADPH, EC 1.5.1.20
   2 H+ + 5,10-Methylenetetrahydrofolate + NADPH => 5-Methyltetrahydrofolate + NADP+  (cytosol)
   Genes: WP_031506583.1

Genes: WP_031506091.1, WP_031509170.1, WP_031505745.1, WP_031509327.1, WP_031509370.1, WP_031506361.1, WP_051717876.1, WP_031509167.1, WP_031506276.1, WP_031506583.1, WP_031507899.1